Protein lipoylation via endogenous pathway in Thiopseudomonas denitrificans

Class: Protein modification. Proteins placed by automatic annotation (unreviewed entries).

Sub-pathway: protein N(6)-(lipoyl)lysine from octanoyl-[acyl-carrier-protein]
Step 1 of 2: lipoyl(octanoyl) transferase (EC 2.3.1.181). Genes: lipB (DFQ45_11143, A0A4R6TVG4)
  octanoyl-[ACP] + L-lysyl-[protein] = N(6)-octanoyl-L-lysyl-[protein] + holo-[ACP] + H(+) [RHEA:17665]
Step 2 of 2: lipoyl synthase (EC 2.8.1.8). Genes: lipA (DFQ45_11142, A0A4R6TTN4)
  [[Fe-S] cluster scaffold protein carrying a second [4Fe-4S](2+) cluster] + N(6)-octanoyl-L-lysyl-[protein] + 2 oxidized [2Fe-2S]-[ferredoxin] + 2 S-adenosyl-L-methionine + 4 H(+) = [[Fe-S] cluster scaffold protein] + N(6)-[(R)-dihydrolipoyl]-L-lysyl-[protein] + 4 Fe(3+) + 2 hydrogen sulfide + 2 5'-deoxyadenosine + 2 L-methionine + 2 reduced [2Fe-2S]-[ferredoxin] [RHEA:16585]
